A pathway in Sus scrofa.

Interactions (the order is not curated; it follows the arrows of the diagram):
1. Serum or mechanical stimulation leads to RHOA [cytosol]
2. RHOA [cytosol] stimulates MAPK1 {P}:MAPK3 {P} complex
3. RHOA [cytosol] stimulates MAP3K9 [cytosol]
4. MAP3K9 [cytosol] binds WWTR1 [cytosol]
5. WWTR1 [cytosol] stimulates MAP3K9 [cytosol]
6. MAP3K9 [cytosol] stimulates SRF [nucleus]
7. TGFB1:TGFB2:TGFB3 complex stimulates SMAD3 {P}:SMAD2 {P} complex
8. SMAD3 {P}:SMAD2 {P} complex stimulates SMAD2:SMAD3 complex
9. SOS2 [cytosol] stimulates HRAS:NRAS:KRAS complex
10. HRAS:NRAS:KRAS complex stimulates MAP2K2:MAP2K1 complex
11. MAP2K2:MAP2K1 complex stimulates SMAD3 {P}:SMAD2 {P} complex
12. MAP2K2:MAP2K1 complex stimulates MAPK1 {P}:MAPK3 {P} complex
13. CFL1 {P} [cytosol] binds F-actin [cytosol]
14. F-actin [cytosol] binds SYNE1:SYNE2 complex
15. SYNE1:SYNE2 complex binds SUN1 [nucleus]
16. SUN1 [nucleus] binds ADCY1:ADCY2:ADCY3:ADCY4:ADCY5:ADCY6:ADCY7:ADCY8:ADCY9:ADCY10 complex
17. Intermediate filament [cytosol] binds PLEC [cytosol]
18. PLEC [cytosol] binds SYNE3 [nucleus]
19. SYNE3 [nucleus] binds SUN1 [nucleus]
20. SUN1 [nucleus] binds ADCY9:ADCY1:ADCY10:ADCY4:ADCY7:ADCY3:ADCY2:ADCY8:ADCY5:ADCY6 complex
21. Microtubule [cytosol] binds KIF5B [cytosol]
22. KIF5B [cytosol] binds SYNE4 [nucleus]
23. SYNE4 [nucleus] binds SUN1 [nucleus]
24. SUN1 [nucleus] binds LEMD3 [nucleus]
25. TMEM43 [nucleus] binds SUN1 [nucleus]
26. LBR [nucleus] binds BANF1 [nucleus]
27. EMD [nucleus] binds BANF1 [nucleus]
28. TMPO [nucleus] binds BANF1 [nucleus]

Also drawn, without a connecting line: WWTR1:YY1AP1 (GON4L) complex; GRB2 {P}; SOS1 [cytosol]; YY1AP1 (GON4L) [cytosol]; SMAD4 [cytosol]; SMAD2 {P} [nucleus]; SMAD3 {P} [nucleus]; MAP3K9 [nucleus]; SMAD4 [nucleus]

Genes and proteins (46): ADCY1, ADCY2, ADCY3, ADCY4, ADCY5, ADCY6, ADCY7, ADCY8, ADCY9, SYNE1, TGFB1, TGFB2, WWTR1, GON4L, TMPO, SYNE4, PLEC, MAP2K2, SMAD3, CFL1, SYNE3, HRAS, SOS2, GRB2, SUN1, NRAS, MAP2K1, SMAD2, MAPK1, EMD, CCN2, BANF1, MAPK3, SYNE2, SMAD4, TMEM43, ADCY10, MAP3K9, LEMD3, SRF, KIF5B, KRAS, SOS1, LBR, RHOA, TGFB3

This is the pathway: Envelope proteins and their potential roles in EDMD physiopathology
Organism: Sus scrofa. WikiPathways WP4535.
This pathway was inferred from Homo sapiens pathway WP4535.gpml (WP4535_r139820) with a 98.0% conversion rate.
Classified as: Emery-Dreifuss muscular dystrophy; disease pathway

Schematic model of the nuclear envelope proteins and their potential roles in Emery-Dreyfuss muscular dystrophy (EDMD) physiopathology.

Nuclear lamins form a meshwork. It interacts with proteins of the nuclear envelope, i.e., EMD, LBR, TMPO, SUN, and MAN1, and with several transcription factors. Through nesprin proteins, lamins interact with actin microfilaments, microtubules, and cytoplasmic intermediate filaments, connecting the nuclear lamina to the extracellular matrix.
MKL1 translocates into the nucleus and together with SRF induces gene expression. In addition, EMD facilitates polymerization of nuclear actin, reducing the nuclear export of MKL1 to the cytoplasm. In EDMD cells, emerin mislocalizes and is unable to modulate nuclear actin polymerization. G-actin binds to MKL1 and it is exported from the nucleus, impairing gene expression. YAP and TAZ are key transcription factors for cell proliferation. YAP/TAZ activation causes their nuclear accumulation, promoting cell proliferation, and inhibiting differentiation. Nuclear localization of YAP/TAZ is increased in patient myoblasts with LMNA mutations.

Diagram labels: Cytosol; Nuclear lamins; Nucleus; Nuclear pore complex; DNA
References:
- Brull A et al. (2018) The Pathogenesis and Therapies of Striated Muscle Laminopathies. Front Physiol. PMID 30425656